CTP biosynthesis via de novo pathway in Nocardioides agri

Class: Pyrimidine metabolism. Proteins placed by automatic annotation (unreviewed entries).

Sub-pathway: UDP from UMP (UMPK route)
Step 1 of 1: UMP kinase (EC 2.7.4.22). Genes: pyrH (GON03_03830, A0A6L6XM63)
  UMP + ATP = UDP + ADP [RHEA:24400]

Sub-pathway: CTP from UDP
Step 2 of 2: CTP synthase (glutamine hydrolyzing) (EC 6.3.4.2). Genes: GON03_18355 (A0A6L6XVP8)
  UTP + L-glutamine + ATP + H2O = CTP + L-glutamate + ADP + phosphate + 2 H(+) [RHEA:26426]
Step 2 of 2: CTP synthase (glutamine hydrolyzing) (EC 6.3.4.2). Genes: pyrG (GON03_00040, A0A6L6XLF1)
  UTP + L-glutamine + ATP + H2O = CTP + L-glutamate + ADP + phosphate + 2 H(+) [RHEA:26426]
  UTP + NH4(+) + ATP = CTP + ADP + phosphate + 2 H(+) [RHEA:16597]
  L-glutamine + H2O = L-glutamate + NH4(+) [RHEA:15889]
